# LOC106315831 targets (part 1 of 2)

Organism: Brassica oleracea
Source: PlantRegMap
Method: promoter motif matches that lie in conserved elements or pass the FunTFBS conservation filter

Targets with a functional binding site (FunTFBS) (687):
LOC106309311, LOC106325337, LOC106320247, LOC106337447, LOC106309618, LOC106296132, orf116, LOC106332990, LOC106312923, LOC106307505, LOC106341850, LOC106315803, LOC106300063, LOC106330807, LOC106343811, LOC106342463, LOC106297867, LOC106293941, LOC106329690, TRNAM-CAU, LOC106308110, LOC106311481, LOC106326558, LOC106321545, LOC106327512,
LOC106324698, LOC106342531, LOC106293368, LOC106318429, LOC106293846, LOC106319882, LOC106297356, LOC106314043, LOC106307790, LOC106333609, LOC106304583, LOC106307491, LOC106332291, LOC106343637, LOC106322694, LOC106312974, LOC106342720, LOC106292268, LOC106301062, LOC106335438, LOC106341823, LOC106317394, LOC106292754, LOC106339712, LOC106344850,
LOC106318371, LOC106326283, LOC106342236, LOC106327328, LOC106292369, LOC106334630, LOC106305299, TRNAE-CUC, LOC106312635, LOC106326815, LOC106327108, LOC106304818, LOC106315455, LOC106308811, LOC106315608, LOC106343259, LOC106337097, LOC106330046, LOC106302098, LOC106341541, LOC106326565, LOC106331569, LOC106341200, LOC106313196, LOC106313742,
LOC106326908, LOC106320147, LOC106312637, LOC106305535, LOC106324191, LOC106326972, LOC106303677, LOC106292867, LOC106334935, LOC106343438, LOC106325187, LOC106325253, LOC106313962, LOC106309802, LOC106324745, LOC106300239, LOC106319922, LOC106318550, LOC106339284, LOC106311062, LOC106309657, LOC106305643, LOC106299712, LOC106305756, LOC106306730,
LOC106328432, LOC106341131, LOC106327341, LOC106307503, LOC106317818, LOC106343849, LOC106318118, LOC106344602, LOC106339587, LOC106322060, LOC106319619, LOC106319022, LOC106303060, LOC106295128, LOC106325768, LOC106308143, LOC106317183, LOC106312927, LOC106344026, LOC106311741, LOC106293122, LOC106292629, LOC106343464, LOC106292456, LOC106340177,
LOC106310089, LOC106299136, LOC106292647, LOC106331709, LOC106294543, LOC106315859, LOC106295387, LOC106293032, LOC106342029, LOC106318681, LOC106297892, LOC106319400, LOC106335383, LOC106319515, LOC106323738, LOC106302914, LOC106295123, LOC106342616, LOC106300540, LOC106343686, LOC106326432, LOC106334014, LOC106331736, LOC106293021, LOC106340431,
LOC106303148, LOC106296580, LOC106332233, LOC106304824, LOC106312453, LOC106300797, LOC106302118, LOC106298356, LOC106293725, LOC106342319, LOC106319523, LOC106309659, LOC106336913, LOC106341237, LOC106331887, LOC106331566, LOC106325851, LOC106341247, LOC106303577, LOC106316661, TRNAK-UUU, LOC106295374, LOC106329080, LOC106331508, LOC106304909,
LOC106329700, LOC106324880, LOC106302011, LOC106312835, LOC106308708, LOC106317067, LOC106336234, LOC106329483, LOC106295058, LOC106312727, LOC106338964, LOC106320748, LOC106315174, LOC106302855, LOC106303385, LOC106292898, LOC106343642, LOC106299116, LOC106337790, LOC106294440, LOC106294870, LOC106301572, LOC106333337, LOC106328543, LOC106342068,
LOC106300303, LOC106298773, LOC106308325, LOC106320422, LOC106293780, LOC106343463, LOC106317210, LOC106315921, LOC106308988, LOC106310770, LOC106344407, LOC106326668, LOC106329240, LOC106305424, LOC106341144, LOC106312261, TRNAY-GUA, LOC106341252, LOC106341565, LOC106297331, LOC106343698, LOC106298552, LOC106304190, LOC106310762, LOC106328693,
LOC106317008, LOC106327186, LOC106304032, LOC106307993, LOC106337638, LOC106308041, LOC106302232, LOC106320982, LOC106300338, LOC106311809, LOC106306951, LOC106300185, LOC106317499, LOC106329329, LOC106328774, LOC106299595, LOC106334300, LOC106329991, LOC106328755, LOC106297990, LOC106342824, LOC106307176, LOC106308619, LOC106314889, LOC106337391,
LOC106299784, LOC106294326, LOC106296664, LOC106337822, LOC106313071, LOC106312959, LOC106315736, LOC106308728, LOC106313648, LOC106292965, LOC106328460, LOC106312301, LOC106327335, LOC106298053, LOC106314599, LOC106323777, LOC106306608, LOC106318279, LOC106318897, LOC106322635, LOC106342745, LOC106324561, LOC106337111, LOC106326905, LOC106335067,
LOC106315918, LOC106313805, LOC106323060, LOC106313601, LOC106329755, LOC106311769, LOC106316208, LOC106309244, LOC106334898, LOC106305172, LOC106330568, LOC106335365, LOC106337375, LOC106312671, LOC106344187, LOC106299848, LOC106302748, LOC106308417, LOC106311412, LOC106294966, LOC106303644, LOC106332173, LOC106335007, LOC106311567, LOC106301961,
LOC106299777, LOC106299001, LOC106331149, LOC106330692, LOC106307391, LOC106341260, LOC106312300, LOC106300326, LOC106309825, LOC106324723, LOC106332254, LOC106328421, LOC106320920, LOC106314256, LOC106343617, LOC106319323, TRNAS-CGA, LOC106325680, LOC106331108, LOC106337024, LOC106316182, LOC106336410, LOC106344021, LOC106331152, LOC106298856,
LOC106339967, LOC106309972, TRNAN-GUU, LOC106343458, LOC106339465, LOC106295224, LOC106296562, LOC106305192, LOC106341802, LOC106315213, LOC106311926, LOC106343252, LOC106331083, LOC106336302, LOC106293031, LOC106322652, LOC106296761, LOC106319730, LOC106331487, LOC106318549, LOC106305750, LOC106308701, LOC106318422, LOC106320910, LOC106313740,
LOC106299479, LOC106344278, LOC106295234, LOC106305769, LOC106318714, LOC106332617, LOC106335486, LOC106322818, LOC106326938, LOC106313547, LOC106294959, LOC106308320, LOC106343087, LOC106344266, LOC106316205, LOC106296983, LOC106313458, LOC106324581, LOC106320527, LOC106317246, LOC106322712, LOC106311584, LOC106340959, LOC106315821, LOC106294401,
LOC106335351, LOC106342510, LOC106323787, LOC106303037, LOC106341096, LOC106324740, LOC106309899, LOC106304970, LOC106336232, LOC106328682, LOC106332180, LOC106297928, LOC106335184, LOC106304266, LOC106293076, TRNAG-GCC, LOC106341369, LOC106304562, LOC106301624, LOC106304943, LOC106305915, LOC106335644, LOC106301602, LOC106301916, LOC106339921,
LOC106335825, LOC106343657, LOC106304301, LOC106315307, LOC106306371, LOC106315977, LOC106336220, LOC106310705, LOC106320372, LOC106327330, LOC106343666, LOC106300525, LOC106299790, LOC106320619, LOC106324287, LOC106294566, LOC106293522, LOC106329787, LOC106295464, LOC106317288, LOC106298211, LOC106301840, LOC106303344, LOC106310994, LOC106323859,
LOC106304039, LOC106293034, LOC106302239, LOC106311250, LOC106305633, LOC106337353, LOC106301978, LOC106329811, LOC106336499, LOC106300319, LOC106300224, LOC106317213, LOC106324742, LOC106307554, LOC106331985, LOC106296901, LOC106324819, LOC106293414, LOC106293015, LOC106294970, LOC106311261, LOC106333835, LOC106336791, LOC106329671, LOC106303911,
LOC106307696, TRNAS-UGA, LOC106308313, LOC106301231, LOC106331029, LOC106319647, LOC106330191, LOC106337674, LOC106326509, LOC106323117, LOC106292433, LOC106341543, LOC106293653, LOC106333744, LOC106301425, LOC106329285, LOC106343517, LOC106302397, LOC106307095, LOC106327564, LOC106303093, LOC106298695, LOC106334519, LOC106335817, LOC106333167,
LOC106320082, LOC106315600, LOC106340824, LOC106327320, LOC106295857, LOC106316092, LOC106327025, LOC106304188, LOC106321310, LOC106345011, LOC106310595, LOC106295743, LOC106296548, LOC106311842, LOC106313842, TRNAQ-CUG, LOC106310003, LOC106342091, LOC106313064, LOC106343728, LOC106315890, LOC106315717, LOC106342604, LOC106334516, LOC106316564,
LOC106330169, LOC106319663, LOC106318867, LOC106317913, LOC106327631, LOC106295172, LOC106341343, LOC106305257, LOC106293104, LOC106319923, LOC106332429, LOC106300377, LOC106330262, LOC106335055, LOC106341262, LOC106329810, LOC106330542, LOC106316929, LOC106340298, LOC106339890, LOC106303222, LOC106312942, LOC106317836, LOC106313809, LOC106295912,
LOC106334805, LOC106334388, LOC106295218, LOC106311768, LOC106303207, LOC106315878, LOC106318314, LOC106309496, LOC106341865, LOC106312037, LOC106319527, LOC106320864, LOC106341945, LOC106334841, LOC106344980, LOC106342892, LOC106331547, LOC106322644, LOC106310024, LOC106343580, LOC106292538, LOC106337808, TRNAG-CCC, LOC106337096, LOC106338979,
LOC106328404, LOC106311936, LOC106312809, LOC106317343, nad4L, LOC106322624, LOC106305874, LOC106295391, LOC106333282, LOC106303210, LOC106296843, LOC106335304, LOC106307113, LOC106315949, LOC106295880, LOC106312251, LOC106323594, LOC106328283, LOC106329575, LOC106328305, LOC106333870, LOC106330298, LOC106327952, LOC106298751, LOC106312105,
LOC106322473, LOC106328530, LOC106337272, LOC106325011, LOC106307463, LOC106309920, LOC106315373, LOC106334962, LOC106339923, LOC106334249, LOC106293105, LOC106300121, LOC106320716, LOC106324923, LOC106343719, LOC106321020, LOC106331917, LOC106303826, LOC106331667, LOC106317591, LOC106294958, LOC106307759, LOC106301583, LOC106343248, LOC106305142,
LOC106294441, LOC106315727, LOC106343817, LOC106310090, LOC106325572, LOC106340207, LOC106317977, LOC106311565, LOC106305898, LOC106305624, LOC106334949, LOC106332149, LOC106306584, LOC106304861, LOC106311277, LOC106342796, LOC106295454, LOC106314217, LOC106344924, LOC106339056, LOC106322442, LOC106344726, LOC106328162, LOC106327465, LOC106318065,
LOC106315585, LOC106297705, LOC106312686, LOC106313562, LOC106311613, LOC106314057, LOC106313975, LOC106321272, LOC106322445, LOC106300454, TRNAL-CAG, LOC106318819, LOC106320844, LOC106338802, LOC106328097, LOC106298286, LOC106325836, LOC106325211, LOC106304408, LOC106344838, LOC106303261, LOC106317656, LOC106332898, LOC106310153, LOC106336179,
LOC106323232, LOC106322614, LOC106343848, LOC106309713, LOC106309814, LOC106302380, LOC106307468, LOC106313381, LOC106338640, LOC106317259, LOC106344150, LOC106314765, LOC106292978, LOC106343670, LOC106328741, LOC106334803, LOC106312874, LOC106296556, LOC106335692, LOC106299217, LOC106305866, LOC106327169, LOC106336998, LOC106301656, LOC106315229,
LOC106341180, LOC106300384, LOC106344784, LOC106324773, LOC106311840, LOC106318904, LOC106294637, LOC106320620, LOC106327179, LOC106318189, LOC106334348, LOC106308896

Targets with a motif in a conserved element (1765):
LOC106324257, LOC106317624, LOC106309187, LOC106341691, LOC106324839, LOC106342255, LOC106307735, LOC106335036, LOC106309792, LOC106330868, LOC106318865, LOC106301136, LOC106299319, LOC106318334, LOC106327365, LOC106326767, LOC106303258, LOC106337236, LOC106343510, LOC106335713, LOC106303510, LOC106343002, LOC106335569, LOC106295994, LOC106335301,
LOC106318525, LOC106313229, LOC106297785, LOC106329715, LOC106335064, LOC106320796, LOC106326714, LOC106317372, LOC106333273, LOC106327660, LOC106300029, LOC106343982, LOC106322721, LOC106311547, LOC106317404, LOC106309466, LOC106293390, LOC106325255, LOC106343164, LOC106318276, LOC106300117, LOC106334756, LOC106323870, LOC106318962, LOC106325380,
LOC106319691, LOC106306588, LOC106310063, LOC106296790, LOC106343334, LOC106293120, LOC106331610, LOC106332834, LOC106328850, LOC106339793, LOC106312702, LOC106324525, LOC106318215, LOC106313426, LOC106342983, LOC106305030, LOC106338632, LOC106296355, TRNAD-GUC, LOC106309627, LOC106330217, LOC106342407, LOC106298573, LOC106334969, LOC106342016,
LOC106334536, LOC106337253, LOC106310109, LOC106328309, LOC106302084, LOC106298099, LOC106319326, LOC106313971, LOC106329391, LOC106311217, LOC106303783, LOC106293864, LOC106314791, LOC106296775, LOC106318119, LOC106294662, LOC106337324, LOC106344353, LOC106307592, LOC106332724, LOC106320339, TRNAT-UGU, LOC106336504, LOC106337284, LOC106344997,
TRNAR-ACG, LOC106317834, LOC106301991, TRNAI-AAU, LOC106327750, LOC106341769, LOC106321728, LOC106294334, LOC106306170, LOC106326880, LOC106326014, LOC106334965, LOC106299887, LOC106308378, LOC106293584, LOC106332497, LOC106330788, LOC106332200, LOC106298151, LOC106311631, LOC106318648, LOC106294834, LOC106325662, LOC106308753, LOC106309179,
LOC106335912, LOC106327291, LOC106332146, LOC106296631, LOC106336513, LOC106315507, LOC106326091, LOC106311992, LOC106335284, LOC106308511, LOC106309766, LOC106339850, LOC106293696, LOC106301281, LOC106309534, LOC106293938, LOC106303375, LOC106292196, LOC106319311, LOC106340543, LOC106305912, LOC106294587, LOC106325963, LOC106292791, LOC106327618,
LOC106312083, LOC106297753, LOC106311933, LOC106313022, LOC106305626, LOC106306867, LOC106293256, LOC106327745, LOC106301334, LOC106308083, LOC106310856, LOC106319598, LOC106294098, LOC106336171, LOC106334578, LOC106327932, LOC106334476, LOC106329055, LOC106328986, LOC106318225, LOC106326736, LOC106320215, LOC106321931, LOC106339744, LOC106303556,
LOC106304595, LOC106319319, LOC106325864, LOC106341690, LOC106306888, LOC106341947, LOC106300361, LOC106307865, LOC106341960, LOC106323848, LOC106339283, LOC106310969, LOC106323319, LOC106320363, LOC106306175, LOC106329934, LOC106326962, LOC106323400, LOC106298644, LOC106323727, LOC106331506, LOC106328734, LOC106328492, LOC106344393, LOC106335250,
LOC106302318, LOC106332711, LOC106334379, LOC106314842, LOC106328406, LOC106307016, LOC106337354, LOC106292258, LOC106318762, LOC106295215, LOC106336478, LOC106339162, LOC106337416, LOC106342619, LOC106300593, LOC106327185, LOC106301166, LOC106336686, LOC106328026, LOC106337884, LOC106310838, LOC106297083, LOC106307039, LOC106301565, LOC106316078,
LOC106310558, LOC106298435, LOC106292781, LOC106295413, LOC106334453, LOC106306993, LOC106342005, LOC106295138, LOC106293411, LOC106327270, LOC106319024, LOC106322862, LOC106331987, LOC106297010, LOC106326442, LOC106298237, LOC106295197, LOC106319877, LOC106298194, LOC106326327, LOC106333809, LOC106306626, LOC106314937, LOC106332987, LOC106304271,
LOC106330058, LOC106335860, LOC106338743, LOC106339026, LOC106319212, LOC106309740, LOC106311559, LOC106312769, LOC106319054, LOC106344272, LOC106312263, LOC106318999, LOC106294765, LOC106326064, LOC106325859, LOC106296368, LOC106302029, LOC106342902, LOC106311855, LOC106314970, LOC106313610, LOC106342047, LOC106335334, LOC106331715, LOC106307871,
LOC106315926, LOC106327163, LOC106296357, LOC106333247, LOC106344654, LOC106307446, LOC106295283, LOC106296934, LOC106327181, LOC106325019, LOC106319038, LOC106327820, LOC106331481, LOC106318158, LOC106313424, LOC106342595, LOC106309603, LOC106306590, LOC106327049, LOC106336281, LOC106345082, LOC106310782, LOC106299306, LOC106303862, TRNAI-UAU,
LOC106337192, LOC106335083, LOC106331760, LOC106326369, LOC106339110, LOC106298228, LOC106321153, LOC106301239, LOC106315713, LOC106327222, LOC106318232, LOC106319456, LOC106302878, LOC106336424, LOC106297003, LOC106320189, LOC106333057, LOC106333933, LOC106319357, LOC106311364, LOC106295725, LOC106325137, LOC106326376, LOC106292445, LOC106312357,
LOC106312657, LOC106317731, LOC106310255, LOC106336919, LOC106318264, LOC106325884, LOC106340175, LOC106312931, LOC106331503, LOC106305799, LOC106301903, LOC106306510, LOC106308513, LOC106340301, LOC106337179, LOC106339406, LOC106312455, LOC106329157, LOC106301349, LOC106318361, LOC106330715, LOC106307686, LOC106313008, LOC106344562, LOC106320976,
LOC106339418, LOC106310237, LOC106302101, LOC106336418, LOC106332194, LOC106332776, LOC106336129, LOC106328853, LOC106332852, LOC106316429, LOC106292675, LOC106319282, LOC106305765, LOC106293099, LOC106318477, LOC106309671, LOC106300460, LOC106340080, LOC106313264, LOC106306208, LOC106344609, LOC106344928, LOC106305771, LOC106344282, LOC106312817,
LOC106331490, LOC106333157, LOC106329735, LOC106310555, LOC106343326, LOC106318100, LOC106324919, LOC106342598, LOC106331745, LOC106321254, LOC106319928, LOC106315843, LOC106298469, LOC106300448, LOC106319168, LOC106328963, LOC106329853, LOC106323816, LOC106294698, LOC106334258, LOC106342697, LOC106310869, LOC106308348, LOC106301114, LOC106324675,
LOC106336070, LOC106332285, LOC106294352, LOC106323441, LOC106312152, LOC106307523, LOC106333769, LOC106309237, LOC106304306, LOC106296518, LOC106315335, LOC106327098, LOC106294980, LOC106306114, LOC106306605, LOC106327077, LOC106332409, LOC106317989, LOC106294934, LOC106297333, LOC106312947, LOC106317742, LOC106307957, LOC106344019, LOC106316090,
TRNAF-GAA, LOC106296961, LOC106315406, LOC106332427, LOC106328811, LOC106340078, LOC106299971, TRNAV-CAC, LOC106321729, LOC106342639, LOC106313575, LOC106319426, LOC106292856, LOC106307604, LOC106319764, LOC106328011, LOC106305877, LOC106297766, LOC106313168, LOC106334557, LOC106321863, LOC106312581, LOC106302317, LOC106310592, LOC106338915,
LOC106325249, LOC106322971, LOC106313165, LOC106297604, LOC106343254, LOC106344568, LOC106307191, LOC106329101, LOC106312705, LOC106340377, LOC106302447, LOC106296921, LOC106301050, LOC106335760, LOC106300216, LOC106331737, LOC106341091, TRNAR-CCU, LOC106337691, LOC106318036, LOC106294592, LOC106344044, LOC106312656, LOC106335533, LOC106342691,
LOC106334981, LOC106316800, LOC106327995, LOC106303325, LOC106295763, LOC106293072, LOC106295760, LOC106306213, LOC106318146, LOC106315946, LOC106328437, LOC106306101, LOC106313321, LOC106331276, LOC106298587, LOC106313108, LOC106309936, LOC106308424, LOC106302055, LOC106311906, LOC106335028, LOC106306595, LOC106293184, LOC106306321, LOC106300589,
LOC106320560, LOC106334312, LOC106308777, LOC106296831, LOC106341723, LOC106330095, LOC106311587, LOC106300034, LOC106297682, LOC106332646, LOC106318013, LOC106343136, LOC106344878, LOC106315482, LOC106323078, LOC106297702, LOC106298674, LOC106305205, LOC106322567, LOC106307410, LOC106295007, LOC106321220, LOC106300930, LOC106305979, LOC106334529,
LOC106319266, LOC106295382, LOC106296552, LOC106294927, LOC106335087, LOC106296856, LOC106341420, LOC106295056, LOC106310523, LOC106341713, LOC106294657, LOC106303863, LOC106333941, LOC106296268, LOC106306785, LOC106344192, LOC106344572, LOC106295971, LOC106293158, LOC106313301, LOC106316756, LOC106340568, LOC106301508, LOC106332232, atp4

Product: ethylene-responsive transcription factor 5-like
